A KEGG organism pathway
Organism: Pseudobdellovibrio exovorus (Prokaryotes > Bacteria > Bdellovibrionota > Pseudobdellovibrio)
The steps and any description are KEGG's general ones. This genome's genes are matched to them by orthology.
Only part of this genome's gene assignments is listed here.

Reaction sequence 1:
Step 1: alpha-D-Glucose => alpha-D-Glucose 6-phosphate. ATP + alpha-D-Glucose <=> ADP + alpha-D-Glucose 6-phosphate (R01786, EC 2.7.1.2). Catalysed by glucokinase: A11Q_286.
Step 2: alpha-D-Glucose 6-phosphate <=> D-Fructose 6-phosphate (R13199, EC 5.3.1.9). Catalysed by glucose-6-phosphate isomerase: A11Q_1773.
Step 3: D-Fructose 6-phosphate => D-Fructose 1,6-bisphosphate. ATP + D-Fructose 6-phosphate <=> ADP + D-Fructose 1,6-bisphosphate (R00756, EC 2.7.1.11). Catalysed by 6-phosphofructokinase 1: A11Q_2123.
Step 4: D-Fructose 1,6-bisphosphate <=> Glycerone phosphate + D-Glyceraldehyde 3-phosphate (R01068, EC 4.1.2.13). Catalysed by fructose-bisphosphate aldolase, class I: A11Q_1021.
Step 5: Glycerone phosphate <=> D-Glyceraldehyde 3-phosphate. D-Glyceraldehyde 3-phosphate <=> Glycerone phosphate (R01015, EC 5.3.1.1). Catalysed by triosephosphate isomerase (TIM): A11Q_831.
Step 6: D-Glyceraldehyde 3-phosphate <=> 3-Phospho-D-glyceroyl phosphate. D-Glyceraldehyde 3-phosphate + Orthophosphate + NAD+ <=> 3-Phospho-D-glyceroyl phosphate + NADH + H+ (R01061, EC 1.2.1.12). Catalysed by glyceraldehyde 3-phosphate dehydrogenase (phosphorylating): A11Q_829.
Step 7: 3-Phospho-D-glyceroyl phosphate <=> 3-Phospho-D-glycerate. ATP + 3-Phospho-D-glycerate <=> ADP + 3-Phospho-D-glyceroyl phosphate (R01512, EC 2.7.2.3). Catalysed by phosphoglycerate kinase: A11Q_830.
Step 8: 3-Phospho-D-glycerate <=> 2-Phospho-D-glycerate. 2-Phospho-D-glycerate <=> 3-Phospho-D-glycerate (R01518, EC 5.4.2.11). Catalysed by 2,3-bisphosphoglycerate-dependent phosphoglycerate mutase: A11Q_1814; 2,3-bisphosphoglycerate-dependent phosphoglycerate mutase: A11Q_786.
Step 9: 2-Phospho-D-glycerate <=> Phosphoenolpyruvate. 2-Phospho-D-glycerate <=> Phosphoenolpyruvate + H2O (R00658, EC 4.2.1.11). Catalysed by enolase 1/2/3: A11Q_711.
Step 10: Phosphoenolpyruvate => Pyruvate. ATP + Pyruvate <=> ADP + Phosphoenolpyruvate (R00200, EC 2.7.1.40). Catalysed by pyruvate kinase: A11Q_1271.

Reaction sequence 2:
Step 1: Pyruvate + Thiamin diphosphate => 2-(alpha-Hydroxyethyl)thiamine diphosphate. Pyruvate + Thiamin diphosphate <=> 2-(alpha-Hydroxyethyl)thiamine diphosphate + CO2 (R00014, EC 1.2.4.1). Catalysed by pyruvate dehydrogenase E1 component: A11Q_2216.
Step 2: 2-(alpha-Hydroxyethyl)thiamine diphosphate + Enzyme N6-(lipoyl)lysine <=> [Dihydrolipoyllysine-residue acetyltransferase] S-acetyldihydrolipoyllysine + Thiamin diphosphate (R03270, EC 1.2.4.1). Catalysed by pyruvate dehydrogenase E1 component: A11Q_2216.
Step 3: [Dihydrolipoyllysine-residue acetyltransferase] S-acetyldihydrolipoyllysine <=> Acetyl-CoA + Enzyme N6-(dihydrolipoyl)lysine. Acetyl-CoA + Enzyme N6-(dihydrolipoyl)lysine <=> CoA + [Dihydrolipoyllysine-residue acetyltransferase] S-acetyldihydrolipoyllysine (R02569, EC 2.3.1.12). Catalysed by pyruvate dehydrogenase E2 component (dihydrolipoyllysine-residue acetyltransferase): A11Q_697.
  Alternative to steps 1-3: Pyruvate => Acetyl-CoA. Pyruvate + CoA + NAD+ <=> Acetyl-CoA + CO2 + NADH + H+ (R00209, EC 1.2.1.104). Catalysed by pyruvate dehydrogenase E1 component: A11Q_2216; dihydrolipoyl dehydrogenase: A11Q_1817, A11Q_696; pyruvate dehydrogenase E2 component (dihydrolipoyllysine-residue acetyltransferase): A11Q_697.
Step 4: Enzyme N6-(dihydrolipoyl)lysine <=> Enzyme N6-(lipoyl)lysine. Enzyme N6-(dihydrolipoyl)lysine + NAD+ <=> Enzyme N6-(lipoyl)lysine + NADH + H+ (R07618, EC 1.8.1.4). Catalysed by dihydrolipoyl dehydrogenase: A11Q_1817, A11Q_696.

Further reactions:
  beta-D-Glucose => beta-D-Glucose 6-phosphate. ATP + beta-D-Glucose <=> ADP + beta-D-Glucose 6-phosphate (R01600, EC 2.7.1.2). Catalysed by glucokinase: A11Q_286.
  alpha-D-Glucose 6-phosphate <=> beta-D-Glucose 6-phosphate (R02739, EC 5.3.1.9). Catalysed by glucose-6-phosphate isomerase: A11Q_1773.
  alpha-D-Glucose 6-phosphate <=> beta-D-Fructose 6-phosphate (R02740, EC 5.3.1.9). Catalysed by glucose-6-phosphate isomerase: A11Q_1773.
  Pyruvate <=> Phosphoenolpyruvate. ATP + Pyruvate + Orthophosphate <=> AMP + Phosphoenolpyruvate + Diphosphate (R00206, EC 2.7.9.1). Catalysed by pyruvate, orthophosphate dikinase: A11Q_895.
  Acetate => Acetyl-CoA. ATP + Acetate + CoA <=> AMP + Diphosphate + Acetyl-CoA (R00235, EC 6.2.1.1). Catalysed by acetyl-CoA synthetase: A11Q_1634.
  Acetaldehyde <=> Acetate. Acetaldehyde + NAD+ + H2O <=> Acetate + NADH + H+ (R00710, EC 1.2.1.3). Catalysed by aldehyde dehydrogenase (NAD+): A11Q_1299.
  D-Glucose 1-phosphate => alpha-D-Glucose. D-Glucose 1-phosphate + H2O <=> alpha-D-Glucose + Orthophosphate (R00947, EC 3.1.3.10). Catalysed by glucose-1-phosphatase: A11Q_221.
  D-Glucose 1-phosphate <=> alpha-D-Glucose 6-phosphate (R00959, EC 5.4.2.2). Catalysed by phosphomannomutase / phosphoglucomutase: A11Q_11.

This pathway is Glycolysis / Gluconeogenesis - Pseudobdellovibrio exovorus.
KEGG pathway bex00010
Class: Metabolism > Carbohydrate metabolism

Modules complete in this genome:
  Glycolysis, core module involving three-carbon compounds (M00002)
  Glycolysis (Embden-Meyerhof pathway), glucose => pyruvate (M00001)
  Pyruvate oxidation, pyruvate => acetyl-CoA (M00307)
